# Citrate cycle (TCA cycle) - Sodalis endosymbiont of Henestaris halophilus
KEGG pathway seny00020
Organism: Sodalis endosymbiont of Henestaris halophilus (Prokaryotes > Bacteria > Enterobacteria > Sodalis)
Derived from the reference map by orthology, which does not show that the pathway is active here.
Only part of this genome's gene assignments is listed here.
Class: Metabolism > Carbohydrate metabolism

## Pyruvate oxidation, pyruvate => acetyl-CoA (module M00307, complete in this genome)
1) Pyruvate + Thiamin diphosphate => 2-(alpha-Hydroxyethyl)thiamine diphosphate. Pyruvate + Thiamin diphosphate <=> 2-(alpha-Hydroxyethyl)thiamine diphosphate + CO2 (R00014, EC 1.2.4.1). Catalysed by pyruvate dehydrogenase E1 component: aceE (HBA_0683).
2) 2-(alpha-Hydroxyethyl)thiamine diphosphate + Enzyme N6-(lipoyl)lysine <=> [Dihydrolipoyllysine-residue acetyltransferase] S-acetyldihydrolipoyllysine + Thiamin diphosphate (R03270, EC 1.2.4.1). Catalysed by pyruvate dehydrogenase E1 component: aceE.
3) [Dihydrolipoyllysine-residue acetyltransferase] S-acetyldihydrolipoyllysine <=> Acetyl-CoA + Enzyme N6-(dihydrolipoyl)lysine. Acetyl-CoA + Enzyme N6-(dihydrolipoyl)lysine <=> CoA + [Dihydrolipoyllysine-residue acetyltransferase] S-acetyldihydrolipoyllysine (R02569, EC 2.3.1.12). Catalysed by pyruvate dehydrogenase E2 component (dihydrolipoyllysine-residue acetyltransferase): aceF (HBA_0682).
Alternative to steps 1-3: Pyruvate => Acetyl-CoA. Pyruvate + CoA + NAD+ <=> Acetyl-CoA + CO2 + NADH + H+ (R00209, EC 1.2.1.104). Catalysed by pyruvate dehydrogenase E1 component: aceE; dihydrolipoyl dehydrogenase: lpdA (HBA_0681); pyruvate dehydrogenase E2 component (dihydrolipoyllysine-residue acetyltransferase): aceF.
4) Enzyme N6-(dihydrolipoyl)lysine <=> Enzyme N6-(lipoyl)lysine. Enzyme N6-(dihydrolipoyl)lysine + NAD+ <=> Enzyme N6-(lipoyl)lysine + NADH + H+ (R07618, EC 1.8.1.4). Catalysed by dihydrolipoyl dehydrogenase: lpdA.

## Further reactions
2-Oxoglutarate + Thiamin diphosphate => 3-Carboxy-1-hydroxypropyl-ThPP. 2-Oxoglutarate + Thiamin diphosphate <=> 3-Carboxy-1-hydroxypropyl-ThPP + CO2 (R00621, EC 1.2.4.2). Catalysed by 2-oxoglutarate dehydrogenase E1 component: sucA (HBA_0897).
3-Carboxy-1-hydroxypropyl-ThPP + Enzyme N6-(lipoyl)lysine <=> [Dihydrolipoyllysine-residue succinyltransferase] S-succinyldihydrolipoyllysine + Thiamin diphosphate (R03316, EC 1.2.4.2). Catalysed by 2-oxoglutarate dehydrogenase E1 component: sucA.
[Dihydrolipoyllysine-residue succinyltransferase] S-succinyldihydrolipoyllysine <=> Succinyl-CoA + Enzyme N6-(dihydrolipoyl)lysine. Succinyl-CoA + Enzyme N6-(dihydrolipoyl)lysine <=> CoA + [Dihydrolipoyllysine-residue succinyltransferase] S-succinyldihydrolipoyllysine (R02570, EC 2.3.1.61). Catalysed by 2-oxoglutarate dehydrogenase E2 component (dihydrolipoamide succinyltransferase): sucB (HBA_0896).
Succinyl-CoA <=> Succinate. ATP + Succinate + CoA <=> ADP + Orthophosphate + Succinyl-CoA (R00405, EC 6.2.1.5). Catalysed by succinyl-CoA synthetase alpha subunit: sucD (HBA_0894); succinyl-CoA synthetase beta subunit: sucC (HBA_0895).
Oxaloacetate => Phosphoenolpyruvate. ATP + Oxaloacetate <=> ADP + Phosphoenolpyruvate + CO2 (R00341, EC 4.1.1.49). Catalysed by phosphoenolpyruvate carboxykinase (ATP): pckA (HBA_0114).

## Modules complete in this genome
Pyruvate oxidation, pyruvate => acetyl-CoA (M00307)
